Organism: Polynucleobacter aenigmaticus. Proteins placed by automatic annotation (unreviewed entries).

Member: glycerol-3-phosphate dehydrogenase [NAD(P)(+)] (EC 1.1.1.94); glycerol-3-phosphate dehydrogenase (NAD(+)) (EC 1.1.1.8). Genes: gpsA (CBI30_01155, A0A254Q1Q0)
  sn-glycerol 3-phosphate + NAD(+) = dihydroxyacetone phosphate + NADH + H(+) [RHEA:11092]
  sn-glycerol 3-phosphate + NADP(+) = dihydroxyacetone phosphate + NADPH + H(+) [RHEA:11096]

Pathway: glycerophospholipid metabolism (membrane lipid metabolism) in Polynucleobacter aenigmaticus.
